One subsystem of EMBL GEMs Millisia brevis NBRC 105863, a genome-scale metabolic model of Millisia brevis NBRC 105863: 3 reactions and 2 genes.
The model file names no subsystems; reactions are grouped by the subsystem or pathway that their identifiers have in BiGG, VMH, KEGG or MetaCyc, so a group may be only a fragment of its pathway.

reaction | equation | compartment | EC | gene rule | PMID
HSDx | L-Homoserine + NAD+ <=> L-Aspartate 4-semialdehyde + H+ + NADH | cytosol | 1.1.1.3 | WP_066904896.1 | -
L-allo-Threonine Aldolase | L-Allo-threonine => Acetaldehyde + Glycine | cytosol | 4.1.2.5 | WP_084350594.1 | -
Threonine aldolase | L-Threonine => Acetaldehyde + Glycine | cytosol | 4.1.2.5 | WP_084350594.1 | -

Subsystem: Glycine, serine, alanine, and threonine metabolism